phaeogem Undaria pinnatifida, a genome-scale metabolic model of Undaria pinnatifida: subsystems with one or two reactions (part 4 of 10)

1. Deoxycytidine aminohydrolase
   H+ + H2O + 2'-deoxycytidine → 2'-deoxyuridine + ammonium  (cytosol)
   Genes: (UNPIN0217CG0170) or (UNPIN0217CG0160) or (UNPIN0217CG0150 and UNPIN0217CG0160) or (UNPIN1512CG0050 and UNPIN1685CG0040 and UNPIN1179CG0020)
2. deoxyuridine:orthophosphate 2-deoxy-D-ribosyltransferase
   2'-deoxyuridine + phosphate ⇌ 2-deoxy-α-D-ribose 1-phosphate + uracil  (cytosol)
   Genes: UNPIN0246CG0010
Subsystem: pyrimidine deoxyribonucleosides degradation

1. Cytidine aminohydrolase
   H+ + H2O + cytidine → uridine + ammonium  (cytosol)
   Genes: (UNPIN0217CG0170) or (UNPIN0217CG0160) or (UNPIN0217CG0150 and UNPIN0217CG0160) or (UNPIN1512CG0050 and UNPIN1685CG0040 and UNPIN1179CG0020)
2. Uridine:orthophosphate ribosyltransferase
   phosphate + uridine ⇌ α-D-ribose-1-phosphate + uracil  (cytosol)
   Genes: UNPIN0246CG0010
Subsystem: pyrimidine ribonucleosides degradation

1. Cytidine aminohydrolase
   H+ + H2O + cytidine → uridine + ammonium  (cytosol)
   Genes: (UNPIN0217CG0170) or (UNPIN0217CG0160) or (UNPIN0217CG0150 and UNPIN0217CG0160) or (UNPIN1512CG0050 and UNPIN1685CG0040 and UNPIN1179CG0020)
2. Uridine ribohydrolase
   uridine + H2O → D-ribofuranose + uracil  (cytosol)
   Genes: UNPIN0480CG0160
Subsystem: pyrimidine ribonucleosides salvage II

1. cytochrome-c oxidase
   8 H+ [cytosol] + dioxygen [cytosol] + 4 a reduced c-type cytochrome [extracellular] → 4 H+ [extracellular] + 2 H2O [cytosol] + 4 an oxidized c-type cytochrome [extracellular]
   Genes: (UNPIN0180CG0420) or (UNPIN1947CG0010) or (UNPIN0011CG0360) or (UNPIN0521CG0060)
Subsystem: arsenite to oxygen electron transfer (via azurin)

1. cytochrome-c oxidase
   8 H+ [cytosol] + dioxygen [cytosol] + 4 a reduced c-type cytochrome [extracellular] → 4 H+ [extracellular] + 2 H2O [cytosol] + 4 an oxidized c-type cytochrome [extracellular]
   Genes: (UNPIN0180CG0420) or (UNPIN1947CG0010) or (UNPIN0011CG0360) or (UNPIN0521CG0060)
Subsystem: arsenite oxidation I (respiratory)

1. D-lactate dehydrogenase (cytochrome)
   (R)-lactate + 2 an oxidized c-type cytochrome → pyruvate + 2 a reduced c-type cytochrome + 2 H+  (cytosol)
   Genes: (UNPIN0280CG0030) or (UNPIN0657CG0050) or (UNPIN0384CG0090) or (UNPIN0657CG0120)
Subsystem: methylglyoxal degradation VI

1. D-deoxyribose 1,5-phosphomutase
   2-deoxy-α-D-ribose 1-phosphate ⇌ 2-deoxy-D-ribose 5-phosphate  (cytosol)
   Genes: UNPIN0767CG0040
Subsystem: 2'-deoxy-alpha-D-ribose 1-phosphate degradation

1. D-ribulokinase
   D-ribulose + ATP → H+ + ADP + D-ribulose 5-phosphate  (cytosol)
   Genes: (UNPIN1368CG0010) or (UNPIN0013CG0530)
Subsystem: D-arabinose degradation II

1. D-ribulokinase
   D-ribulose + ATP → H+ + ADP + D-ribulose 5-phosphate  (cytosol)
   Genes: (UNPIN1368CG0010) or (UNPIN0013CG0530)
Subsystem: ribitol degradation

1. D-ribulokinase
   D-ribulose + ATP → H+ + ADP + D-ribulose 5-phosphate  (cytosol)
   Genes: (UNPIN1368CG0010) or (UNPIN0013CG0530)
Subsystem: D-arabinose degradation V

1. Xylitol:NAD+ 2-oxidoreductase (D-xylulose-forming)
   xylitol + NAD+ ⇌ D-xylulose + NADH + H+  (cytosol)
   Genes: UNPIN2901CG0010
2. ATP:D-xylulose 5-phosphotransferase
   D-xylulose + ATP → H+ + D-xylulose 5-phosphate + ADP  (cytosol)
   Genes: (UNPIN0028CG0180 and UNPIN0028CG0170 and UNPIN0028CG0160) or (UNPIN3587CG0010 and UNPIN0484CG0120)
Subsystem: xylitol degradation

1. ATP:nucleoside-diphosphate phosphatransferase
   ATP + dADP → ADP + dATP  (cytosol)
   Genes: (UNPIN0025CG0280) or (UNPIN0098CG0240) or (UNPIN0675CG0070) or (UNPIN0188CG0270) or (UNPIN0006CG0570) or (UNPIN0001CG0490) or (UNPIN0029CG0330) or (UNPIN0007CG0140) or (UNPIN1489CG0030) or (UNPIN1254CG0010) or (UNPIN0497CG0040 and UNPIN2367CG0020) or (UNPIN1254CG0010 and UNPIN0675CG0070) or (UNPIN1599CG0050) or (UNPIN0043CG0060) or (UNPIN0159CG0240 and UNPIN0848CG0030) or (UNPIN0464CG0120) or (UNPIN0002CG0710) or (UNPIN0604CG0040) or (UNPIN0396CG0050) or (UNPIN2265CG0010) or (UNPIN1599CG0040)
2. ATP:nucleoside-diphosphate phosphatransferase
   ATP + dGDP → ADP + dGTP  (cytosol)
   Genes: (UNPIN0043CG0060) or (UNPIN1254CG0010) or (UNPIN0675CG0070) or (UNPIN0001CG0490) or (UNPIN0007CG0140) or (UNPIN0098CG0240) or (UNPIN0006CG0570) or (UNPIN0497CG0040 and UNPIN2367CG0020) or (UNPIN0029CG0330) or (UNPIN0188CG0270) or (UNPIN0025CG0280) or (UNPIN1599CG0050) or (UNPIN0159CG0240 and UNPIN0848CG0030) or (UNPIN0464CG0120) or (UNPIN0002CG0710) or (UNPIN0604CG0040) or (UNPIN0396CG0050) or (UNPIN2265CG0010) or (UNPIN1489CG0030) or (UNPIN1254CG0010 and UNPIN0675CG0070) or (UNPIN1599CG0040)
Subsystem: purine deoxyribonucleosides salvage

1. S-Adenosyl-L-methionine:8-amino-7-oxononanoate aminotransferase
   S-adenosyl-L-methionine + (8S)-8-amino-7-oxononanoate ⇌ S-adenosyl-4-methylsulfanyl-2-oxobutanoate + (7R,8S)-diaminononanoate  (cytosol)
   Genes: (UNPIN0534CG0120) or (UNPIN0165CG0190) or (UNPIN0035CG0240 and UNPIN0035CG0230) or (UNPIN0805CG0110) or (UNPIN0035CG0240) or (UNPIN0035CG0230)
2. 7,8-Diaminononanoate:carbon-dioxide cyclo-ligase
   (7R,8S)-diaminononanoate + CO2 + ATP → dethiobiotin + phosphate + ADP + 3 H+  (cytosol)
   Genes: (UNPIN0534CG0120) or (UNPIN0165CG0190) or (UNPIN0035CG0240 and UNPIN0035CG0230) or (UNPIN0805CG0110) or (UNPIN0035CG0240) or (UNPIN0035CG0230)
Subsystem: biotin biosynthesis from 8-amino-7-oxononanoate I

1. 2-Dehydro-3-deoxy-D-galactonate-6-phosphate
   2-dehydro-3-deoxy-D-galactonate 6-phosphate ⇌ D-glyceraldehyde 3-phosphate + pyruvate  (cytosol)
   Genes: UNPIN0021CG0490
Subsystem: D-galactonate degradation

1. 2-Dehydro-3-deoxy-D-galactonate-6-phosphate
   2-dehydro-3-deoxy-D-galactonate 6-phosphate ⇌ D-glyceraldehyde 3-phosphate + pyruvate  (cytosol)
   Genes: UNPIN0021CG0490
Subsystem: L-glucose degradation

1. deoxyhypusine dioxygenase
   an [eIF5A-precursor]-deoxyhypusine + dioxygen + a reduced two electron carrier → an [eIF5A]-hypusine + H2O + an oxidized electron carrier  (cytosol)
   Genes: (UNPIN1363CG0030) or (UNPIN0576CG0010 and UNPIN0963CG0010)
Subsystem: hypusine biosynthesis

1. 7,8-Diaminononanoate:carbon-dioxide cyclo-ligase
   (7R,8S)-diaminononanoate + CO2 + ATP → dethiobiotin + phosphate + ADP + 3 H+  (cytosol)
   Genes: (UNPIN0534CG0120) or (UNPIN0165CG0190) or (UNPIN0035CG0240 and UNPIN0035CG0230) or (UNPIN0805CG0110) or (UNPIN0035CG0240) or (UNPIN0035CG0230)
Subsystem: biotin biosynthesis from 8-amino-7-oxononanoate II

1. GDPREDUCT-RXN
   GDP + a reduced thioredoxin → dGDP + an oxidized thioredoxin + H2O  (cytosol)
   Genes: (UNPIN0032CG0410) or (UNPIN1489CG0030) or (UNPIN0001CG0560) or (UNPIN0037CG0160) or (UNPIN0032CG0280) or (UNPIN0675CG0070) or (UNPIN1254CG0010) or (UNPIN0668CG0030 and UNPIN0658CG0020) or (UNPIN0025CG0280) or (UNPIN0037CG0160 and UNPIN0032CG0410) or (UNPIN1254CG0010 and UNPIN0675CG0070) or (UNPIN0039CG0040) or (UNPIN2265CG0010)
2. ATP:nucleoside-diphosphate phosphatransferase
   ATP + dGDP → ADP + dGTP  (cytosol)
   Genes: (UNPIN0043CG0060) or (UNPIN1254CG0010) or (UNPIN0675CG0070) or (UNPIN0001CG0490) or (UNPIN0007CG0140) or (UNPIN0098CG0240) or (UNPIN0006CG0570) or (UNPIN0497CG0040 and UNPIN2367CG0020) or (UNPIN0029CG0330) or (UNPIN0188CG0270) or (UNPIN0025CG0280) or (UNPIN1599CG0050) or (UNPIN0159CG0240 and UNPIN0848CG0030) or (UNPIN0464CG0120) or (UNPIN0002CG0710) or (UNPIN0604CG0040) or (UNPIN0396CG0050) or (UNPIN2265CG0010) or (UNPIN1489CG0030) or (UNPIN1254CG0010 and UNPIN0675CG0070) or (UNPIN1599CG0040)
Subsystem: guanosine deoxyribonucleotides de novo biosynthesis I

1. DIENELACHYDRO-RXN
   2-chloro-trans-dienelactone + H2O → 2-chloromaleylacetate + H+  (cytosol)
   Genes: (UNPIN0180CG0070 and UNPIN0180CG0080 and UNPIN1844CG0030 and UNPIN0180CG0060 and UNPIN1844CG0010 and UNPIN1844CG0020) or (UNPIN0509CG0060) or (UNPIN0080CG0050) or (UNPIN0180CG0070 and UNPIN0180CG0060 and UNPIN1844CG0010 and UNPIN1844CG0020) or (UNPIN0180CG0070 and UNPIN1844CG0030 and UNPIN0180CG0060 and UNPIN1844CG0010 and UNPIN1844CG0020)
Subsystem: 1,4-dichlorobenzene degradation

1. (R)-Lactate:NAD+ oxidoreductase
   (R)-lactate + NAD+ ⇌ pyruvate + NADH + H+  (cytosol)
   Genes: (UNPIN0280CG0030) or (UNPIN0084CG0250)
Subsystem: PWY-8274

1. (R)-Lactate:NAD+ oxidoreductase
   (R)-lactate + NAD+ ⇌ pyruvate + NADH + H+  (cytosol)
   Genes: (UNPIN0280CG0030) or (UNPIN0084CG0250)
Subsystem: vancomycin resistance I

1. RXN-9971
   a di-trans, poly-cis-polyprenol + NADPH + H+ → a dolichol + NADP+  (cytosol)
   Genes: UNPIN0274CG0090
2. CTP:dolichol O-phosphotransferase
   a dolichol + CTP → a dolichyl phosphate + CDP + H+  (cytosol)
   Genes: UNPIN1614CG0020
Subsystem: dolichol and dolichyl phosphate biosynthesis

1. 3-Hydroxy-L-tyrosine carboxy-lyase
   H+ + L-dopa → dopamine + CO2  (cytosol)
   Genes: (UNPIN0448CG0120 and UNPIN0448CG0140 and UNPIN0448CG0110) or (UNPIN0501CG0100) or (UNPIN0597CG0070) or (UNPIN0501CG0090) or (UNPIN0501CG0070) or (UNPIN0448CG0110) or (UNPIN1974CG0010 and UNPIN1456CG0010) or (UNPIN0448CG0120 and UNPIN0448CG0140) or (UNPIN0501CG0090 and UNPIN0501CG0100) or (UNPIN0501CG0090 and UNPIN0501CG0100 and UNPIN0501CG0070) or (UNPIN0045CG0280)
2. 3,4-Dihydroxyphenetylamine,ascorbate:oxygen oxidoreductase
   2 L-ascorbate + 2 H+ + dopamine + dioxygen → (R)-noradrenaline + 2 monodehydroascorbate radical + H2O  (cytosol)
   Genes: UNPIN0095CG0010
Subsystem: catecholamine biosynthesis

1. dTDPglucose 4,6-hydro-lyase
   dTDP-α-D-glucose → dTDP-4-dehydro-6-deoxy-α-D-glucopyranose + H2O  (cytosol)
   Genes: (UNPIN0202CG0100) or (UNPIN0026CG0020) or (UNPIN0632CG0030) or (UNPIN0177CG0300) or (UNPIN2273CG0010 and UNPIN0632CG0030 and UNPIN3400CG0010 and UNPIN0177CG0300)
2. dTDP-4-dehydrorhamnose 3,5-epimerase
   dTDP-4-dehydro-6-deoxy-α-D-glucopyranose → dTDP-4-dehydro-β-L-rhamnose  (cytosol)
   Genes: UNPIN0026CG0020
Subsystem: dTDP-L-daunosamine biosynthesis

1. dTDPglucose 4,6-hydro-lyase
   dTDP-α-D-glucose → dTDP-4-dehydro-6-deoxy-α-D-glucopyranose + H2O  (cytosol)
   Genes: (UNPIN0202CG0100) or (UNPIN0026CG0020) or (UNPIN0632CG0030) or (UNPIN0177CG0300) or (UNPIN2273CG0010 and UNPIN0632CG0030 and UNPIN3400CG0010 and UNPIN0177CG0300)
2. dTDP-4-dehydrorhamnose 3,5-epimerase
   dTDP-4-dehydro-6-deoxy-α-D-glucopyranose → dTDP-4-dehydro-β-L-rhamnose  (cytosol)
   Genes: UNPIN0026CG0020
Subsystem: dTDP-4-O-demethyl-beta-L-noviose biosynthesis

1. dTDPglucose 4,6-hydro-lyase
   dTDP-α-D-glucose → dTDP-4-dehydro-6-deoxy-α-D-glucopyranose + H2O  (cytosol)
   Genes: (UNPIN0202CG0100) or (UNPIN0026CG0020) or (UNPIN0632CG0030) or (UNPIN0177CG0300) or (UNPIN2273CG0010 and UNPIN0632CG0030 and UNPIN3400CG0010 and UNPIN0177CG0300)
Subsystem: dTDP-L-megosamine biosynthesis

1. dTDPglucose 4,6-hydro-lyase
   dTDP-α-D-glucose → dTDP-4-dehydro-6-deoxy-α-D-glucopyranose + H2O  (cytosol)
   Genes: (UNPIN0202CG0100) or (UNPIN0026CG0020) or (UNPIN0632CG0030) or (UNPIN0177CG0300) or (UNPIN2273CG0010 and UNPIN0632CG0030 and UNPIN3400CG0010 and UNPIN0177CG0300)
Subsystem: dTDP-D-desosamine biosynthesis

1. dTDPglucose 4,6-hydro-lyase
   dTDP-α-D-glucose → dTDP-4-dehydro-6-deoxy-α-D-glucopyranose + H2O  (cytosol)
   Genes: (UNPIN0202CG0100) or (UNPIN0026CG0020) or (UNPIN0632CG0030) or (UNPIN0177CG0300) or (UNPIN2273CG0010 and UNPIN0632CG0030 and UNPIN3400CG0010 and UNPIN0177CG0300)
Subsystem: dTDP-L-olivose biosynthesis

1. dTDPglucose 4,6-hydro-lyase
   dTDP-α-D-glucose → dTDP-4-dehydro-6-deoxy-α-D-glucopyranose + H2O  (cytosol)
   Genes: (UNPIN0202CG0100) or (UNPIN0026CG0020) or (UNPIN0632CG0030) or (UNPIN0177CG0300) or (UNPIN2273CG0010 and UNPIN0632CG0030 and UNPIN3400CG0010 and UNPIN0177CG0300)
Subsystem: dTDP-D-ravidosamine and dTDP-4-acetyl-D-ravidosamine biosynthesis

1. dTDPglucose 4,6-hydro-lyase
   dTDP-α-D-glucose → dTDP-4-dehydro-6-deoxy-α-D-glucopyranose + H2O  (cytosol)
   Genes: (UNPIN0202CG0100) or (UNPIN0026CG0020) or (UNPIN0632CG0030) or (UNPIN0177CG0300) or (UNPIN2273CG0010 and UNPIN0632CG0030 and UNPIN3400CG0010 and UNPIN0177CG0300)
Subsystem: dTDP-beta-L-digitoxose biosynthesis

1. dTDPglucose 4,6-hydro-lyase
   dTDP-α-D-glucose → dTDP-4-dehydro-6-deoxy-α-D-glucopyranose + H2O  (cytosol)
   Genes: (UNPIN0202CG0100) or (UNPIN0026CG0020) or (UNPIN0632CG0030) or (UNPIN0177CG0300) or (UNPIN2273CG0010 and UNPIN0632CG0030 and UNPIN3400CG0010 and UNPIN0177CG0300)
Subsystem: dTDP-3-acetamido-alpha-D-fucose biosynthesis

1. dTDPglucose 4,6-hydro-lyase
   dTDP-α-D-glucose → dTDP-4-dehydro-6-deoxy-α-D-glucopyranose + H2O  (cytosol)
   Genes: (UNPIN0202CG0100) or (UNPIN0026CG0020) or (UNPIN0632CG0030) or (UNPIN0177CG0300) or (UNPIN2273CG0010 and UNPIN0632CG0030 and UNPIN3400CG0010 and UNPIN0177CG0300)
Subsystem: dTDP-D-olivose, dTDP-D-oliose and dTDP-D-mycarose biosynthesis

1. dTDPglucose 4,6-hydro-lyase
   dTDP-α-D-glucose → dTDP-4-dehydro-6-deoxy-α-D-glucopyranose + H2O  (cytosol)
   Genes: (UNPIN0202CG0100) or (UNPIN0026CG0020) or (UNPIN0632CG0030) or (UNPIN0177CG0300) or (UNPIN2273CG0010 and UNPIN0632CG0030 and UNPIN3400CG0010 and UNPIN0177CG0300)
Subsystem: dTDP-6-deoxy-alpha-D-allose biosynthesis

1. dTDPglucose 4,6-hydro-lyase
   dTDP-α-D-glucose → dTDP-4-dehydro-6-deoxy-α-D-glucopyranose + H2O  (cytosol)
   Genes: (UNPIN0202CG0100) or (UNPIN0026CG0020) or (UNPIN0632CG0030) or (UNPIN0177CG0300) or (UNPIN2273CG0010 and UNPIN0632CG0030 and UNPIN3400CG0010 and UNPIN0177CG0300)
Subsystem: dTDP-beta-L-4-epi-vancosamine biosynthesis

1. dTDPglucose 4,6-hydro-lyase
   dTDP-α-D-glucose → dTDP-4-dehydro-6-deoxy-α-D-glucopyranose + H2O  (cytosol)
   Genes: (UNPIN0202CG0100) or (UNPIN0026CG0020) or (UNPIN0632CG0030) or (UNPIN0177CG0300) or (UNPIN2273CG0010 and UNPIN0632CG0030 and UNPIN3400CG0010 and UNPIN0177CG0300)
Subsystem: dTDP-D-forosamine biosynthesis

1. dTDPglucose 4,6-hydro-lyase
   dTDP-α-D-glucose → dTDP-4-dehydro-6-deoxy-α-D-glucopyranose + H2O  (cytosol)
   Genes: (UNPIN0202CG0100) or (UNPIN0026CG0020) or (UNPIN0632CG0030) or (UNPIN0177CG0300) or (UNPIN2273CG0010 and UNPIN0632CG0030 and UNPIN3400CG0010 and UNPIN0177CG0300)
Subsystem: dTDP-3-acetamido-3,6-dideoxy-alpha-D-glucose biosynthesis

1. dTDPglucose 4,6-hydro-lyase
   dTDP-α-D-glucose → dTDP-4-dehydro-6-deoxy-α-D-glucopyranose + H2O  (cytosol)
   Genes: (UNPIN0202CG0100) or (UNPIN0026CG0020) or (UNPIN0632CG0030) or (UNPIN0177CG0300) or (UNPIN2273CG0010 and UNPIN0632CG0030 and UNPIN3400CG0010 and UNPIN0177CG0300)
Subsystem: dTDP-L-mycarose biosynthesis

1. dTDPglucose 4,6-hydro-lyase
   dTDP-α-D-glucose → dTDP-4-dehydro-6-deoxy-α-D-glucopyranose + H2O  (cytosol)
   Genes: (UNPIN0202CG0100) or (UNPIN0026CG0020) or (UNPIN0632CG0030) or (UNPIN0177CG0300) or (UNPIN2273CG0010 and UNPIN0632CG0030 and UNPIN3400CG0010 and UNPIN0177CG0300)
Subsystem: dTDP-D-beta-fucofuranose biosynthesis

1. dTDPglucose 4,6-hydro-lyase
   dTDP-α-D-glucose → dTDP-4-dehydro-6-deoxy-α-D-glucopyranose + H2O  (cytosol)
   Genes: (UNPIN0202CG0100) or (UNPIN0026CG0020) or (UNPIN0632CG0030) or (UNPIN0177CG0300) or (UNPIN2273CG0010 and UNPIN0632CG0030 and UNPIN3400CG0010 and UNPIN0177CG0300)
Subsystem: dTDP-N-acetylviosamine biosynthesis

1. dTDPglucose 4,6-hydro-lyase
   dTDP-α-D-glucose → dTDP-4-dehydro-6-deoxy-α-D-glucopyranose + H2O  (cytosol)
   Genes: (UNPIN0202CG0100) or (UNPIN0026CG0020) or (UNPIN0632CG0030) or (UNPIN0177CG0300) or (UNPIN2273CG0010 and UNPIN0632CG0030 and UNPIN3400CG0010 and UNPIN0177CG0300)
Subsystem: dTDP-N-acetylthomosamine biosynthesis

1. dTDPglucose 4,6-hydro-lyase
   dTDP-α-D-glucose → dTDP-4-dehydro-6-deoxy-α-D-glucopyranose + H2O  (cytosol)
   Genes: (UNPIN0202CG0100) or (UNPIN0026CG0020) or (UNPIN0632CG0030) or (UNPIN0177CG0300) or (UNPIN2273CG0010 and UNPIN0632CG0030 and UNPIN3400CG0010 and UNPIN0177CG0300)
Subsystem: dTDP-alpha-D-mycaminose biosynthesis

1. nucleotide diphosphatase
   dUTP + H2O → H+ + dUMP + diphosphate  (cytosol)
   Genes: (UNPIN0003CG0220) or (UNPIN0655CG0040) or (UNPIN1945CG0010) or (UNPIN0081CG0190) or (UNPIN0060CG0310) or (UNPIN0453CG0040) or (UNPIN0286CG0090) or (UNPIN2994CG0020) or (UNPIN0453CG0040 and UNPIN2994CG0020) or (UNPIN0060CG0310 and UNPIN0060CG0300) or (UNPIN0105CG0120 and UNPIN0061CG0360 and UNPIN2679CG0030) or (UNPIN0060CG0300) or (UNPIN0091CG0230) or (UNPIN1762CG0040) or (UNPIN1945CG0010 and UNPIN0684CG0010) or (UNPIN0003CG0210) or (UNPIN0113CG0020) or (UNPIN0117CG0090) or (UNPIN0684CG0010) or (UNPIN1408CG0050) or (UNPIN0045CG0240) or (UNPIN0641CG0070)
Subsystem: pyrimidine deoxyribonucleotides dephosphorylation

1. 1-Deoxy-D-xylulose-5-phosphate pyruvate-lyase (carboxylating)
   H+ + pyruvate + D-glyceraldehyde 3-phosphate → 1-deoxy-D-xylulose 5-phosphate + CO2  (cytosol)
   Genes: (UNPIN2308CG0030 and UNPIN0139CG0130) or (UNPIN0279CG0150) or (UNPIN0354CG0140)
2. thiazole synthase
   a thiocarboxylated-[ThiS sulfur-carrier protein] + 1-deoxy-D-xylulose 5-phosphate + 2-iminoacetate → 2-[(2R,5Z)-2-carboxy-4-methylthiazol-5(2H)-ylidene]ethyl phosphate + 2 H2O + a [ThiS sulfur-carrier protein]  (cytosol)
   Genes: (predicted_EGB11989_vs_UNPIN3877) or (predicted_H_paniculata_contig78701_15892_1_vs_UNPIN3877) or (predicted_Ecto_sp2_M_contig4010_9949_1_vs_UNPIN3877) or (predicted_Ecto_sp5_F_contig8153_15544_1_vs_UNPIN3877) or (predicted_A_nodosum_M_contig2489_44_1_vs_UNPIN3877) or (predicted_Ecto_sp1_M_contig7131_15392_1_vs_UNPIN3877) or (predicted_S_polyschides_M_contig49777_13962_1_vs_UNPIN3877) or (predicted_C_linearis_contig159_3536_1_vs_UNPIN3877) or (predicted_D_dudresnayi_contig2450_10967_1_vs_UNPIN3877) or (predicted_L_elsbetiae_contig10_10_1_vs_UNPIN3877) or (predicted_S_latissima_F_contig4550_12020_1_vs_UNPIN3877) or (predicted_S_latissima_F_contig3953_11042_1_vs_UNPIN3877) or (predicted_D_herbacea_M_contig1204_1540_1_vs_UNPIN3877) or (predicted_S_firma_M_contig12778_2288_1_vs_UNPIN3877) or (predicted_E_crouaniorum_2c_M_contig251_7723_1_vs_UNPIN3877) or (predicted_S_polyschides_M_contig8678_18424_1_vs_UNPIN3877) or (predicted_F_distichus_contig299_9797_1_vs_UNPIN3877) or (predicted_C_linearis_contig152_3444_1_vs_UNPIN3877) or (predicted_S_dermatodea_contig70868_15294_1_vs_UNPIN3877) or (predicted_H_elongata_contig210876_6109_1_vs_UNPIN3877) or (predicted_E_siliculosus_1a_M_contig214_6674_1_vs_UNPIN3877) or (predicted_F_serratus_M_contig5185_15183_1_vs_UNPIN3877) or (predicted_S_polyschides_M_contig156_4376_1_vs_UNPIN3877)
Subsystem: thiazole component of thiamine diphosphate biosynthesis II

1. Acetylene-allene isomerase
   a (3Z)-alk-3-enoyl-CoA ⇌ a (2E)-2-enoyl-CoA  (cytosol)
   Genes: (UNPIN0077CG0090) or (UNPIN0113CG0190) or (UNPIN0571CG0010 and UNPIN0031CG0080)
Subsystem: fatty acid beta-oxidation III (unsaturated, odd number)

1. (3S)-3-hydroxyacyl-CoA hydro-lyase
   a (2E)-2-enoyl-CoA + H2O → a 2,3,4-saturated (3S)-3-hydroxyacyl-CoA  (cytosol)
   Genes: (UNPIN0820CG0050) or (UNPIN0113CG0190) or (UNPIN0373CG0020) or (UNPIN0114CG0240) or (UNPIN0571CG0010 and UNPIN0031CG0080) or (UNPIN0538CG0130) or (UNPIN1040CG0070) or (UNPIN0409CG0130) or (UNPIN0571CG0010)
Subsystem: unsaturated, even numbered fatty acid beta-oxidation

1. ENTDB-RXN
   an apo-[EntB aryl-carrier protein] + coenzyme A → a holo-[EntB aryl-carrier protein] + adenosine 3',5'-bisphosphate + H+  (cytosol)
   Genes: UNPIN0327CG0170
2. RXN-15889
   an apo-[EntF L-seryl-carrier protein] + coenzyme A → a holo-[EntF L-seryl-carrier protein] + adenosine 3',5'-bisphosphate + H+  (cytosol)
   Genes: UNPIN0327CG0170
Subsystem: enterobactin biosynthesis

1. D-threitol:NADP+ oxidoreductase
   D-threitol + NAD+ ⇌ D-erythrulose + NADH + H+  (cytosol)
   Genes: (UNPIN2803CG0010) or (UNPIN0074CG0170 and UNPIN0009CG0530)
Subsystem: D-threitol degradation

1. Estradiol-17beta:NAD+ 17-oxidoreductase
   17β-estradiol + NADP+ ⇌ estrone + NADPH + H+  (cytosol)
   Genes: (UNPIN0834CG0100) or (UNPIN0223CG0030) or (UNPIN0061CG0330) or (UNPIN0048CG0050 and UNPIN0048CG0020 and UNPIN0915CG0060 and UNPIN0048CG0040 and UNPIN0048CG0030 and UNPIN0048CG0010 and UNPIN0915CG0050) or (UNPIN0253CG0310) or (UNPIN0223CG0020)
Subsystem: estradiol biosynthesis I (via estrone)

1. ATP:ethanolamine O-phosphotransferase
   ethanolamine + ATP → O-phosphoethanolamine + ADP + H+  (cytosol)
   Genes: (UNPIN2665CG0020 and UNPIN0421CG0060) or (UNPIN0598CG0080) or (UNPIN1217CG0030) or (UNPIN2940CG0020) or (UNPIN0272CG0010) or (UNPIN1316CG0010 and UNPIN2173CG0030 and UNPIN3158CG0010) or (UNPIN2665CG0010 and UNPIN2665CG0020 and UNPIN0421CG0060) or (UNPIN0144CG0190) or (UNPIN1316CG0010 and UNPIN2173CG0030 and UNPIN2940CG0020 and UNPIN3158CG0010)
2. Phosphocholine phosphohydrolase
   phosphocholine + H2O → choline + phosphate  (cytosol)
   Genes: (predicted_C_okamuranus_07572_vs_LG10) or (predicted_D_herbacea_M_contig276_7493_1_vs_LG10) or (predicted_Ecto_sp1_M_contig706_15317_1_vs_LG10) or (predicted_Ecto_sp6_S_contig2_5746_1_vs_LG10) or (predicted_Ecto_sp8_S_contig9792_31564_1_vs_LG10) or (predicted_SJ21090_vs_LG10) or (predicted_Ecto_sp5_F_contig280_7348_1_vs_LG10) or (predicted_Ec_08_005840_3_vs_LG10) or (predicted_Ec_08_005840_1_vs_LG10) or (predicted_Ecto_sp12_S_contig28759_17516_1_vs_LG10) or (predicted_Ecto_sp9_F_contig1016_194_1_vs_LG10) or (predicted_E_fasciculatus_M_contig28_9219_1_vs_LG10) or (predicted_P_littoralis_Contig489_5_1_vs_LG10) or (predicted_H_paniculata_contig1129_824_1_vs_LG10) or (predicted_Ecto_sp3_F_contig11351_1161_1_vs_LG10) or (predicted_Ecto_sp2_M_contig11678_1273_1_vs_LG10) or (predicted_E_crouaniorum_2c_M_contig3_8793_1_vs_LG10) or (predicted_P_lacustris_contig99_16198_1_vs_LG10) or (predicted_EsuBft433_4_vs_LG10) or (predicted_F_mitchelliae_contig653_14224_1_vs_LG10) or (predicted_L_elsbetiae_contig5900_14372_1_vs_LG10) or (predicted_S_latissima_F_contig153_3716_1_vs_LG10) or (predicted_Ecto_sp8_S_contig8472_29315_1_vs_LG10) or (predicted_S_promiscuus_M_contig29_8458_1_vs_LG10)
Subsystem: choline biosynthesis I

1. Polyphosphate phosphohydrolase
   long chain polyphosphate + H2O → long chain polyphosphate + phosphate  (cytosol)
   Genes: UNPIN0362CG0060
2. polyphosphate kinase
   ATP + long chain polyphosphate ⇌ ADP + long chain polyphosphate  (cytosol)
   Genes: (UNPIN0336CG0070) or (UNPIN0080CG0180)
Subsystem: polyphosphate metabolism

1. ATP:riboflavin 5'-phosphotransferase
   ATP + riboflavin → FMN + ADP + H+  (cytosol)
   Genes: (UNPIN3568CG0010 and UNPIN0020CG0690) or (UNPIN0152CG0050) or (UNPIN0152CG0050 and UNPIN0152CG0060) or (UNPIN0152CG0060)
2. ATP:FMN adenylyltransferase
   FMN + ATP + H+ ⇌ FAD + diphosphate  (cytosol)
   Genes: (UNPIN0231CG0030) or (UNPIN0152CG0050) or (UNPIN0118CG0010) or (UNPIN0245CG0230 and UNPIN0118CG0010) or (UNPIN3568CG0010 and UNPIN0020CG0690) or (UNPIN0152CG0060) or (UNPIN0152CG0050 and UNPIN0152CG0060) or (UNPIN0245CG0230)
Subsystem: flavin biosynthesis IV (mammalian)

1. trans,trans-Farnesyl-diphosphate:isopentenyl-diphosphate
   (2E,6E)-farnesyl diphosphate + 3-methylbut-3-en-1-yl diphosphate → geranylgeranyl diphosphate + diphosphate  (cytosol)
   Genes: (UNPIN0963CG0050 and UNPIN1520CG0040) or (UNPIN0253CG0120) or (UNPIN0007CG0270) or (UNPIN0121CG0040) or (UNPIN3764CG0010) or (UNPIN0963CG0050 and UNPIN1520CG0040 and UNPIN3764CG0010) or (UNPIN0385CG0040) or (UNPIN0471CG0150) or (UNPIN0001CG1430)
Subsystem: brassicicene C biosynthesis

1. Geranyl-diphosphate:isopentenyl-diphosphate geranyltrans-transferase
   geranyl diphosphate + 3-methylbut-3-en-1-yl diphosphate → (2E,6E)-farnesyl diphosphate + diphosphate  (cytosol)
   Genes: (UNPIN3764CG0010) or (UNPIN0001CG1430) or (UNPIN0253CG0120) or (UNPIN0963CG0050 and UNPIN1520CG0040) or (UNPIN0020CG0610 and UNPIN0020CG0600) or (UNPIN0963CG0050 and UNPIN1520CG0040 and UNPIN3764CG0010) or (UNPIN0020CG0610) or (UNPIN0020CG0600)
2. trans,trans-Farnesyl-diphosphate:isopentenyl-diphosphate
   (2E,6E)-farnesyl diphosphate + 3-methylbut-3-en-1-yl diphosphate → geranylgeranyl diphosphate + diphosphate  (cytosol)
   Genes: (UNPIN0963CG0050 and UNPIN1520CG0040) or (UNPIN0253CG0120) or (UNPIN0007CG0270) or (UNPIN0121CG0040) or (UNPIN3764CG0010) or (UNPIN0963CG0050 and UNPIN1520CG0040 and UNPIN3764CG0010) or (UNPIN0385CG0040) or (UNPIN0471CG0150) or (UNPIN0001CG1430)
Subsystem: methyl phomopsenoate biosynthesis

1. trans,trans-Farnesyl-diphosphate:isopentenyl-diphosphate
   (2E,6E)-farnesyl diphosphate + 3-methylbut-3-en-1-yl diphosphate → geranylgeranyl diphosphate + diphosphate  (cytosol)
   Genes: (UNPIN0963CG0050 and UNPIN1520CG0040) or (UNPIN0253CG0120) or (UNPIN0007CG0270) or (UNPIN0121CG0040) or (UNPIN3764CG0010) or (UNPIN0963CG0050 and UNPIN1520CG0040 and UNPIN3764CG0010) or (UNPIN0385CG0040) or (UNPIN0471CG0150) or (UNPIN0001CG1430)
Subsystem: paspaline biosynthesis

1. trans,trans-Farnesyl-diphosphate:isopentenyl-diphosphate
   (2E,6E)-farnesyl diphosphate + 3-methylbut-3-en-1-yl diphosphate → geranylgeranyl diphosphate + diphosphate  (cytosol)
   Genes: (UNPIN0963CG0050 and UNPIN1520CG0040) or (UNPIN0253CG0120) or (UNPIN0007CG0270) or (UNPIN0121CG0040) or (UNPIN3764CG0010) or (UNPIN0963CG0050 and UNPIN1520CG0040 and UNPIN3764CG0010) or (UNPIN0385CG0040) or (UNPIN0471CG0150) or (UNPIN0001CG1430)
Subsystem: ophiobolin F biosynthesis

1. trans,trans-Farnesyl-diphosphate:isopentenyl-diphosphate
   (2E,6E)-farnesyl diphosphate + 3-methylbut-3-en-1-yl diphosphate → geranylgeranyl diphosphate + diphosphate  (cytosol)
   Genes: (UNPIN0963CG0050 and UNPIN1520CG0040) or (UNPIN0253CG0120) or (UNPIN0007CG0270) or (UNPIN0121CG0040) or (UNPIN3764CG0010) or (UNPIN0963CG0050 and UNPIN1520CG0040 and UNPIN3764CG0010) or (UNPIN0385CG0040) or (UNPIN0471CG0150) or (UNPIN0001CG1430)
Subsystem: plaunotol biosynthesis

1. trans,trans-Farnesyl-diphosphate:isopentenyl-diphosphate
   (2E,6E)-farnesyl diphosphate + 3-methylbut-3-en-1-yl diphosphate → geranylgeranyl diphosphate + diphosphate  (cytosol)
   Genes: (UNPIN0963CG0050 and UNPIN1520CG0040) or (UNPIN0253CG0120) or (UNPIN0007CG0270) or (UNPIN0121CG0040) or (UNPIN3764CG0010) or (UNPIN0963CG0050 and UNPIN1520CG0040 and UNPIN3764CG0010) or (UNPIN0385CG0040) or (UNPIN0471CG0150) or (UNPIN0001CG1430)
Subsystem: geranylgeranyl diphosphate biosynthesis

1. trans,trans-Farnesyl-diphosphate:isopentenyl-diphosphate
   (2E,6E)-farnesyl diphosphate + 3-methylbut-3-en-1-yl diphosphate → geranylgeranyl diphosphate + diphosphate  (cytosol)
   Genes: (UNPIN0963CG0050 and UNPIN1520CG0040) or (UNPIN0253CG0120) or (UNPIN0007CG0270) or (UNPIN0121CG0040) or (UNPIN3764CG0010) or (UNPIN0963CG0050 and UNPIN1520CG0040 and UNPIN3764CG0010) or (UNPIN0385CG0040) or (UNPIN0471CG0150) or (UNPIN0001CG1430)
Subsystem: fusicoccin A biosynthesis

1. ammonia:ferredoxin oxidoreductase
   nitrite + 6 a reduced ferredoxin [iron-sulfur] cluster + 8 H+ → ammonium + 2 H2O + 6 an oxidized ferredoxin [iron-sulfur] cluster  (cytosol)
   Genes: (UNPIN0484CG0030) or (UNPIN0484CG0040) or (UNPIN0484CG0030 and UNPIN0484CG0020 and UNPIN0735CG0120) or (UNPIN0484CG0020 and UNPIN0735CG0120)
Subsystem: nitrate reduction VI (assimilatory)

1. NADH:nitrate oxidoreductase
   H+ + nitrate + NADH → nitrite + H2O + NAD+  (cytosol)
   Genes: (UNPIN1685CG0030 and UNPIN1179CG0030) or (UNPIN0528CG0020) or (UNPIN0246CG0120)
2. ammonia:ferredoxin oxidoreductase
   nitrite + 6 a reduced ferredoxin [iron-sulfur] cluster + 8 H+ → ammonium + 2 H2O + 6 an oxidized ferredoxin [iron-sulfur] cluster  (cytosol)
   Genes: (UNPIN0484CG0030) or (UNPIN0484CG0040) or (UNPIN0484CG0030 and UNPIN0484CG0020 and UNPIN0735CG0120) or (UNPIN0484CG0020 and UNPIN0735CG0120)
Subsystem: nitrate reduction II (assimilatory)

1. NADH:Fe2+ oxidoreductase
   2 a siderophore-bound Fe(III) + NADH → 2 a siderophore-bound Fe(II) + NAD+ + H+  (cytosol)
   Genes: (UNPIN0361CG0070) or (UNPIN1101CG0030) or (UNPIN0169CG0020) or (UNPIN0361CG0070 and UNPIN0736CG0030) or (UNPIN0278CG0150) or (UNPIN1101CG0020 and UNPIN1101CG0010)
2. RXN-14960
   a siderophore-bound Fe(II) + H+ → a siderophore + Fe2+  (cytosol)
Subsystem: iron reduction and absorption

1. Dimethylallyl-diphosphate:isopentenyl-diphosphate
   prenyl diphosphate + 3-methylbut-3-en-1-yl diphosphate → geranyl diphosphate + diphosphate  (cytosol)
   Genes: (UNPIN0001CG1430) or (UNPIN0007CG0270) or (UNPIN0126CG0150) or (UNPIN0028CG0230) or (UNPIN0840CG0130) or (UNPIN1905CG0010 and UNPIN2997CG0020) or (UNPIN0963CG0050 and UNPIN1520CG0040 and UNPIN3764CG0010) or (UNPIN0020CG0610 and UNPIN0020CG0600) or (UNPIN1160CG0030 and UNPIN1691CG0020) or (UNPIN0087CG0300) or (UNPIN0008CG0090) or (UNPIN0575CG0030) or (UNPIN0253CG0120) or (UNPIN0471CG0150) or (UNPIN0190CG0020) or (UNPIN0020CG0610) or (UNPIN0121CG0040) or (UNPIN0963CG0050 and UNPIN1520CG0040) or (UNPIN1646CG0040) or (UNPIN0385CG0040) or (UNPIN3764CG0010) or (UNPIN0134CG0340) or (UNPIN0288CG0090) or (UNPIN0093CG0120) or (UNPIN2661CG0030 and UNPIN0118CG0390) or (UNPIN0024CG0640) or (UNPIN0031CG0050) or (UNPIN0815CG0070) or (UNPIN0020CG0600) or (UNPIN0685CG0060)
2. Geranyl-diphosphate:isopentenyl-diphosphate geranyltrans-transferase
   geranyl diphosphate + 3-methylbut-3-en-1-yl diphosphate → (2E,6E)-farnesyl diphosphate + diphosphate  (cytosol)
   Genes: (UNPIN3764CG0010) or (UNPIN0001CG1430) or (UNPIN0253CG0120) or (UNPIN0963CG0050 and UNPIN1520CG0040) or (UNPIN0020CG0610 and UNPIN0020CG0600) or (UNPIN0963CG0050 and UNPIN1520CG0040 and UNPIN3764CG0010) or (UNPIN0020CG0610) or (UNPIN0020CG0600)
Subsystem: trans, trans-farnesyl diphosphate biosynthesis

1. ATP:D-fructose 6-phosphotransferase
   β-D-fructofuranose + ATP → H+ + β-D-fructofuranose 6-phosphate + ADP  (cytosol)
   Genes: (UNPIN0235CG0180) or (UNPIN0018CG0360) or (UNPIN0021CG0660) or (UNPIN0373CG0240)
Subsystem: sucrose degradation I (sucrose phosphotransferase)

1. ATP:D-fructose 6-phosphotransferase
   β-D-fructofuranose + ATP → H+ + β-D-fructofuranose 6-phosphate + ADP  (cytosol)
   Genes: (UNPIN0235CG0180) or (UNPIN0018CG0360) or (UNPIN0021CG0660) or (UNPIN0373CG0240)
Subsystem: sucrose degradation VII (sucrose 3-dehydrogenase)

1. 4-Aminobutanoate:2-oxoglutarate aminotransferase
   4-aminobutanoate + 2-oxoglutarate ⇌ L-glutamate + succinate semialdehyde  (cytosol)
   Genes: UNPIN0615CG0030
2. L-Glutamate:NAD+ oxidoreductase (deaminating)
   H2O + L-glutamate + NAD+ ⇌ 2-oxoglutarate + ammonium + NADH + H+  (cytosol)
   Genes: (UNPIN0612CG0030) or (UNPIN1794CG0010) or (UNPIN0612CG0030 and UNPIN1794CG0010) or (UNPIN0033CG0450)
Subsystem: 4-aminobutanoate degradation V

1. 4-Aminobutanoate:2-oxoglutarate aminotransferase
   4-aminobutanoate + 2-oxoglutarate ⇌ L-glutamate + succinate semialdehyde  (cytosol)
   Genes: UNPIN0615CG0030
2. Succinate-semialdehyde:NAD+ oxidoreductase
   succinate semialdehyde + H2O + NAD+ → succinate + NADH + 2 H+  (cytosol)
   Genes: UNPIN0017CG0270
Subsystem: 4-aminobutanoate degradation I

1. 4-Aminobutanoate:2-oxoglutarate aminotransferase
   4-aminobutanoate + 2-oxoglutarate ⇌ L-glutamate + succinate semialdehyde  (cytosol)
   Genes: UNPIN0615CG0030
2. Succinate-semialdehyde:NADP+ oxidoreductase
   succinate semialdehyde + NADP+ + H2O → succinate + NADPH + 2 H+  (cytosol)
   Genes: UNPIN0017CG0270
Subsystem: 4-aminobutanoate degradation II

1. 4-Aminobutanoate:2-oxoglutarate aminotransferase
   4-aminobutanoate + 2-oxoglutarate ⇌ L-glutamate + succinate semialdehyde  (cytosol)
   Genes: UNPIN0615CG0030
2. Succinate-semialdehyde:NAD+ oxidoreductase
   succinate semialdehyde + NAD(P)+ + H2O → NAD(P)H + succinate + 2 H+  (cytosol)
   Genes: UNPIN0017CG0270
Subsystem: 4-aminobutanoate degradation III

1. GLDHase
   L-galactono-1,4-lactone + 2 an oxidized c-type cytochrome → L-ascorbate + 2 a reduced c-type cytochrome + 3 H+  (cytosol)
   Genes: (UNPIN0037CG0400 and UNPIN0037CG0380 and UNPIN0037CG0390) or (UNPIN0008CG0580) or (UNPIN0037CG0400 and UNPIN0037CG0390) or (UNPIN0037CG0380)
2. RXN-14753
   D-galactopyranuronate ⇌ aldehydo-D-galacturonate  (cytosol)
Subsystem: L-ascorbate biosynthesis VII (plants, D-galacturonate pathway)

1. GDP fucose-lactose fucosyltransferase
   a lactotetraosylceramide + GDP-β-L-fucose → a III2-α-fucosyllactotetraosylceramide + GDP + H+  (cytosol)
   Genes: (UNPIN2148CG0010 and UNPIN2148CG0020 and UNPIN0835CG0010) or (UNPIN2148CG0020) or (UNPIN0125CG0190) or (UNPIN2148CG0010 and UNPIN0835CG0010)
2. 1-4 galactosyltransferase
   UDP-α-D-galactose + a β-D-glucosyl-N-acylsphingosine → a lactosylceramide + H+ + UDP  (cytosol)
   Genes: UNPIN0269CG0140 and UNPIN0417CG0020
Subsystem: lacto-series glycosphingolipids biosynthesis

1. Poly(1,4-alpha-D-galacturonate) galacturonohydrolase
   a homogalacturonan + H2O → a homogalacturonan + D-galactopyranuronate  (cytosol)
   Genes: UNPIN0157CG0020
2. RXN-14753
   D-galactopyranuronate ⇌ aldehydo-D-galacturonate  (cytosol)
Subsystem: pectin degradation II

1. UDPglucose 4-epimerase
   UDP-α-D-glucose ⇌ UDP-α-D-galactose  (cytosol)
   Genes: (UNPIN0434CG0030) or (UNPIN2308CG0020 and UNPIN0139CG0140)
2. UDP-D-galactopyranose furanomutase
   UDP-α-D-galactose ⇌ UDP-α-D-galactofuranose  (cytosol)
   Genes: UNPIN0171CG0040
Subsystem: mycolyl-arabinogalactan-peptidoglycan complex biosynthesis

1. UDPglucose 4-epimerase
   UDP-α-D-glucose ⇌ UDP-α-D-galactose  (cytosol)
   Genes: (UNPIN0434CG0030) or (UNPIN2308CG0020 and UNPIN0139CG0140)
2. UDP-D-galactopyranose furanomutase
   UDP-α-D-galactose ⇌ UDP-α-D-galactofuranose  (cytosol)
   Genes: UNPIN0171CG0040
Subsystem: superpathway of UDP-glucose-derived O-antigen building blocks biosynthesis

1. UDP-D-galactopyranose furanomutase
   UDP-α-D-galactose ⇌ UDP-α-D-galactofuranose  (cytosol)
   Genes: UNPIN0171CG0040
Subsystem: UDP-alpha-D-galactofuranose biosynthesis

1. UDP-D-galactopyranose furanomutase
   UDP-α-D-galactose ⇌ UDP-α-D-galactofuranose  (cytosol)
   Genes: UNPIN0171CG0040
Subsystem: O-antigen building blocks biosynthesis (E. coli)

1. 5,10-Methenyltetrahydrofolate 5-hydrolase(decyclizing)
   a 5,10-methenyltetrahydrofolate + H2O ⇌ an N10-formyltetrahydrofolate + H+  (cytosol)
   Genes: (UNPIN0958CG0040) or (UNPIN0681CG0010) or (UNPIN2076CG0020) or (UNPIN0958CG0040 and UNPIN2076CG0020) or (UNPIN0372CG0060) or (UNPIN0362CG0150)
2. 10-Formyltetrahydrofolate:5'-phosphoribosylglycinamide
   an N10-formyltetrahydrofolate + N1-(5-phospho-β-D-ribosyl)glycinamide ⇌ a tetrahydrofolate + N2-formyl-N1-(5-phospho-β-D-ribosyl)glycinamide + H+  (cytosol)
   Genes: (UNPIN3587CG0010 and UNPIN0484CG0120) or (UNPIN0010CG0300)
Subsystem: tetrahydrofolate salvage from 5,10-methenyltetrahydrofolate

1. GDPmannose 4,6-hydro-lyase
   GDP-α-D-mannose → GDP-4-dehydro-α-D-rhamnose + H2O  (cytosol)
   Genes: (UNPIN0151CG0110) or (UNPIN0098CG0150) or (UNPIN0098CG0150 and UNPIN0151CG0110)
2. GDP-6-deoxy-D-mannose:NAD+ 4-oxidoreductase
   GDP-4-dehydro-α-D-rhamnose + NAD(P)H + H+ → GDP-α-D-rhamnose + NAD(P)+  (cytosol)
   Genes: (predicted_S_polyschides_M_contig549_14680_1_vs_LG05) or (predicted_S_latissima_F_contig1707_4660_1_vs_LG05) or (predicted_H_paniculata_contig3838_10052_1_vs_LG05) or (predicted_P_canaliculata_contig1031_457_1_vs_LG05) or (predicted_Ecto_sp8_S_contig3285_15472_1_vs_LG05) or (predicted_Ecto_sp2_M_contig584_12558_1_vs_LG05) or (predicted_S_ischiensis_contig2_5590_1_vs_LG05) or (predicted_PYU1_T007874_vs_LG05) or (predicted_A_nodosum_M_contig1139_18_2_vs_LG05) or (predicted_E_crouaniorum_2c_M_contig51_14530_1_vs_LG05) or (predicted_Ecto_sp6_S_contig68_15741_1_vs_LG05) or (predicted_E_fasciculatus_M_contig16_4465_1_vs_LG05) or (predicted_D_herbacea_M_contig265_7158_1_vs_LG05) or (predicted_C_tenellus_contig8969_1_1_vs_LG05) or (predicted_P_fluviatile_contig2_3939_1_vs_LG05) or (predicted_D_dichotoma_M_contig1443_3247_1_vs_LG05) or (predicted_S_rigidula_F_contig1071_1_1_vs_LG05) or (predicted_gene_592043_vs_LG05) or (predicted_Ecto_sp9_F_contig6753_14663_1_vs_LG05) or (predicted_S_fusiforme_g10448_t1_vs_LG05) or (predicted_S_dermatodea_contig11165_755_1_vs_LG05) or (predicted_F_mitchelliae_contig66_14308_1_vs_LG05) or (predicted_gene_171158_vs_LG05) or (predicted_Ecto_sp3_F_contig373_10315_1_vs_LG05) or (predicted_L_elsbetiae_contig391_11210_1_vs_LG05) or (predicted_Ecto_sp5_F_contig7650_15042_1_vs_LG05) or (predicted_EGB08073_vs_LG05) or (predicted_D_dudresnayi_contig197_7970_1_vs_LG05) or (predicted_Ec_01_003130_1_vs_LG05) or (predicted_M_clavaeformis_F_contig1370_2903_1_vs_LG05) or (predicted_E_siliculosus_1a_M_contig87_16755_1_vs_LG05) or (predicted_M_pyrifera_M_contig17945_7253_1_vs_LG05) or (predicted_F_serratus_M_contig253_8113_1_vs_LG05) or (predicted_D_mesarthrocarpus_Contig105_9_1_vs_LG05) or (predicted_C_linearis_contig42_10416_1_vs_LG05) or (predicted_S_firma_M_contig2393_7769_1_vs_LG05) or (predicted_P_lacustris_contig142_2931_1_vs_LG05) or (predicted_S_promiscuus_M_contig2_4752_1_vs_LG05) or (predicted_Ecto_sp1_M_contig154_3023_1_vs_LG05) or (predicted_PITG_14642T0_vs_LG05)
Subsystem: GDP-D-rhamnose biosynthesis